L-threonine biosynthesis in Horticoccus luteus

Class: Amino-acid biosynthesis. Proteins placed by automatic annotation (unreviewed entries).

Sub-pathway: L-threonine from L-aspartate
Step 1 of 5: aspartate kinase (EC 2.7.2.4). Genes: K0B96_08040 (A0A8F9XIM0)
  L-aspartate + ATP = 4-phospho-L-aspartate + ADP [RHEA:23776]
Step 2 of 5: aspartate-semialdehyde dehydrogenase (EC 1.2.1.11). Genes: asd (K0B96_09915, A0A8F9TRH1)
  L-aspartate 4-semialdehyde + phosphate + NADP(+) = 4-phospho-L-aspartate + NADPH + H(+) [RHEA:24284]
Step 4 of 5: homoserine kinase (EC 2.7.1.39). Genes: thrB (K0B96_05915, A0A8F9TXW2)
  L-homoserine + ATP = O-phospho-L-homoserine + ADP + H(+) [RHEA:13985]
Step 5 of 5: threonine synthase (EC 4.2.3.1). Genes: thrC (K0B96_08045, A0A8F9XMR3)
  O-phospho-L-homoserine + H2O = L-threonine + phosphate [RHEA:10840]

Not placed at a step:
Other members. Genes: K0B96_08035 (A0A8F9XMX4)
